EMBL GEMs Marinobacter psychrophilus 20041: PHAs Metabolism
Organism: Marinobacter psychrophilus 20041
24 reactions and 3 genes.
The model file names no subsystems; reactions are grouped by the subsystem or pathway that their identifiers have in BiGG, VMH, KEGG or MetaCyc, so a group may be only a fragment of its pathway.

1. 3 Hydroxyacyl ACPCoA Transacylase (3HAACOAT100)
   (R)-3-Hydroxydecanoyl-[acyl-carrier protein] + CoA ⇌ Acyl carrier protein + (R)-Hydroxydecanoyl-CoA  (cytosol)

2. 3 Hydroxyacyl ACPCoA Transacylase (3HAACOAT120)
   (R)-3-Hydroxydodecanoyl-[acyl-carrier protein] + CoA ⇌ Acyl carrier protein + (R)-3-Hydroxydodecanoyl-CoA  (cytosol)

3. 3 Hydroxyacyl ACPCoA Transacylase (3HAACOAT140)
   (R)-3-Hydroxytetradecanoyl-[acyl-carrier protein] + CoA ⇌ Acyl carrier protein + (R)-3-hydroxytetradecanoyl-coa  (cytosol)

4. 3 Hydroxyacyl ACPCoA Transacylase (3HAACOAT60)
   (R)-3-Hydroxyhexanoyl-[acyl-carrier protein] + CoA ⇌ Acyl carrier protein + (R)-Hydroxyhexanoyl-CoA  (cytosol)

5. 3 Hydroxyacyl ACPCoA Transacylase (3HAACOAT80)
   (R)-3-Hydroxyoctanoyl-[acyl-carrier protein] + CoA ⇌ Acyl carrier protein + (R)-Hydroxyoctanoyl-CoA  (cytosol)

6. PHAPC80
   (R)-Hydroxyoctanoyl-CoA + Medium-chain length Polyhydroxyalkanoate growing. → CoA + C8:0-Medium-chain length Polyhydroxyalkanoate.  (cytosol)
   Genes: WP_048385357.1

7. DPHAPC80
   CoA + C8:0-Medium-chain length Polyhydroxyalkanoate. → (R)-Hydroxyoctanoyl-CoA + Medium-chain length Polyhydroxyalkanoate growing.  (cytosol)
   Genes: WP_048387811.1

8. 3R  3 Hydroxyacyl CoANADP oxidoreductase (RHACOAR80), EC 1.1.1.36
   3-Oxooctanoyl-CoA + H+ + NADPH ⇌ NADP+ + (R)-Hydroxyoctanoyl-CoA  (cytosol)
   Genes: WP_048386268.1

9. PHAPC100
   (R)-Hydroxydecanoyl-CoA + Medium-chain length Polyhydroxyalkanoate growing. → CoA + C10:0-Medium-chain length Polyhydroxyalkanoate.  (cytosol)
   Genes: WP_048385357.1

10. DPHAPC100
   CoA + C10:0-Medium-chain length Polyhydroxyalkanoate. → (R)-Hydroxydecanoyl-CoA + Medium-chain length Polyhydroxyalkanoate growing.  (cytosol)
   Genes: WP_048387811.1

11. 3R  3 Hydroxyacyl CoANADP oxidoreductase (RHACOAR100), EC 1.1.1.36
   3-Oxodecanoyl-CoA + H+ + NADPH ⇌ NADP+ + (R)-Hydroxydecanoyl-CoA  (cytosol)
   Genes: WP_048386268.1

12. PHAPC120
   (R)-3-Hydroxydodecanoyl-CoA + Medium-chain length Polyhydroxyalkanoate growing. → CoA + C12:0-Medium-chain length Polyhydroxyalkanoate.  (cytosol)
   Genes: WP_048385357.1

13. DPHAPC120
   CoA + C12:0-Medium-chain length Polyhydroxyalkanoate. → (R)-3-Hydroxydodecanoyl-CoA + Medium-chain length Polyhydroxyalkanoate growing.  (cytosol)
   Genes: WP_048387811.1

14. R  Hydroxyacyl CoANADP oxidoreductase (RHACOAR120)
   3-Oxododecanoyl-CoA + H+ + NADPH ⇌ NADP+ + (R)-3-Hydroxydodecanoyl-CoA  (cytosol)
   Genes: WP_048386268.1

15. PHAPC121
   (R)-Hydroxydodecanoyl-5-en-CoA + Medium-chain length Polyhydroxyalkanoate growing. → CoA + C12:1-Medium-chain length Polyhydroxyalkanoate.  (cytosol)
   Genes: WP_048385357.1

16. DPHAPC121
   CoA + C12:1-Medium-chain length Polyhydroxyalkanoate. → (R)-Hydroxydodecanoyl-5-en-CoA + Medium-chain length Polyhydroxyalkanoate growing.  (cytosol)
   Genes: WP_048387811.1

17. PHAPC140
   (R)-3-hydroxytetradecanoyl-coa + Medium-chain length Polyhydroxyalkanoate growing. → CoA + C14:0-Medium-chain length Polyhydroxyalkanoate.  (cytosol)
   Genes: WP_048385357.1

18. DPHAPC140
   CoA + C14:0-Medium-chain length Polyhydroxyalkanoate. → (R)-3-hydroxytetradecanoyl-coa + Medium-chain length Polyhydroxyalkanoate growing.  (cytosol)
   Genes: WP_048387811.1

19. 3R  3 Hydroxyacyl CoANADP oxidoreductase (RHACOAR140), EC 1.1.1.36
   3-Oxotetradecanoyl-CoA + H+ + NADPH ⇌ NADP+ + (R)-3-hydroxytetradecanoyl-coa  (cytosol)
   Genes: WP_048386268.1

20. PHAPC141
   (R)-3-hydroxy-cis-myristol-7-eoyl-CoA + Medium-chain length Polyhydroxyalkanoate growing. → CoA + C14:1-Medium-chain length Polyhydroxyalkanoate.  (cytosol)
   Genes: WP_048385357.1

21. DPHAPC141
   CoA + C14:1-Medium-chain length Polyhydroxyalkanoate. → (R)-3-hydroxy-cis-myristol-7-eoyl-CoA + Medium-chain length Polyhydroxyalkanoate growing.  (cytosol)
   Genes: WP_048387811.1

22. PHAPC60
   (R)-Hydroxyhexanoyl-CoA + Medium-chain length Polyhydroxyalkanoate growing. → CoA + C6:0-Medium-chain length Polyhydroxyalkanoate  (cytosol)
   Genes: WP_048385357.1

23. DPHAPC60
   CoA + C6:0-Medium-chain length Polyhydroxyalkanoate → (R)-Hydroxyhexanoyl-CoA + Medium-chain length Polyhydroxyalkanoate growing.  (cytosol)
   Genes: WP_048387811.1

24. 3R  3 Hydroxyacyl CoANADP oxidoreductase (RHACOAR60), EC 1.1.1.36
   3-Oxohexanoyl-CoA + H+ + NADPH ⇌ NADP+ + (R)-Hydroxyhexanoyl-CoA  (cytosol)
   Genes: WP_048386268.1